A KEGG organism pathway
Organism: Aurantivibrio infirmus 4NH20-0068
Projected from a reference pathway through KEGG orthologs, so not all of it need apply to this organism.
Only part of this genome's gene assignments is listed here.

[Reactions]
* Urea => CO2. Urea + H2O <=> CO2 + 2 Ammonia (R00131, EC 3.5.1.5). Catalysed by urease subunit alpha: ureC (NBRC116181_00650).
* Urea => HCO3-. Urea + 2 H2O <=> HCO3- + 2 Ammonia (R13420, EC 3.5.1.5). Catalysed by urease subunit alpha: ureC.

This pathway is Atrazine degradation - Aurantivibrio infirmus 4NH20-0068.
KEGG pathway aif00791
Class: Metabolism > Xenobiotics biodegradation and metabolism
